One subsystem of EMBL GEMs Kosakonia cowanii 888 76, a genome-scale metabolic model of Kosakonia cowanii 888 76: 10 reactions and 9 genes.
The model file names no subsystems; reactions are grouped by the subsystem or pathway that their identifiers have in BiGG, VMH, KEGG or MetaCyc, so a group may be only a fragment of its pathway.

- Dopamine + H2O + O2 → 3,4-Dihydroxyphenylacetaldehyde + Hydrogen peroxide + Ammonium in the periplasm. 4-(2-Aminoethyl)-1,2-benzenediol:oxygen oxidoreductase(deaminating)(flavin-containing) (EC 1.4.99.4), no gene assigned.
- Allantoin + H2O → Allantoate + H+ in the cytosol. Allantoinase (EC 3.5.2.5), encoded by WP_076768986.1 or WP_076769420.1.
- Cyanate + 3 H+ + Bicarbonate → 2 CO2 + Ammonium in the cytosol. Cyanate aminohydrolase (EC 4.2.1.104), encoded by WP_076769715.1.
- CO2 + H2O ⇌ Carbonic acid in the cytosol. Carboxylic acid dissociation, encoded by WP_054804265.1.
- H+ + NADH + 2 Nitric oxide → H2O + Nitrous oxide + NAD+ in the cytosol. NADH:flavorubredoxin oxidoreductase (EC 1.7.1.14), encoded by WP_054804336.1 and WP_076769115.1.
- NADH + 2 Nitric oxide + 2 O2 → H+ + NAD+ + 2 Nitrate in the cytosol. Nitric oxide dioxygenase (EC 1.14.12.17), encoded by WP_076768822.1.
- 2 H+ + Nitrate + 2 Reduced ferredoxin → H2O + Nitrite + 2 Oxidized ferredoxin in the cytosol. Ferredoxin-nitrate reductase (EC 1.7.7.2), encoded by WP_076769851.1.
- NADPH + 2 Nitric oxide + 2 O2 → H+ + NADP+ + 2 Nitrate in the cytosol. Nitric oxide dioxygenase (EC 1.14.12.17), encoded by WP_076768822.1.
- H2O + O2 + Tyramine → 4-Hydroxyphenylacetaldehyde + Hydrogen peroxide + Ammonium in the periplasm. Tyramine:oxygen oxidoreductase(deaminating)(flavin-containing) (periplasm) (EC 1.4.99.4), no gene assigned.
- 2 H+ + H2O + (-)-Ureidoglycolate → CO2 + Glyoxylate + 2 Ammonium in the cytosol. Ureidoglycolate hydrolase (EC 3.5.3.19), encoded by WP_054804607.1.

Genes: WP_076768986.1, WP_076769420.1, WP_076769715.1, WP_054804265.1, WP_076769851.1, WP_054804336.1, WP_076769115.1, WP_076768822.1, WP_054804607.1

Subsystem: Nitrogen metabolism